Exchange and demand reactions in Thermoanaerobaculum aquaticum MP 01
Subsystem of EMBL GEMs Thermoanaerobaculum aquaticum MP 01, a genome-scale metabolic model of Thermoanaerobaculum aquaticum MP 01. It holds 119 reactions.

Boundary reactions, extracellular space, both ways: H2O; 2',3'-Cyclic AMP; 2',3'-Cyclic CMP; 2',3'-Cyclic GMP; 2',3'-Cyclic UMP; H+; Bicarbonate; 2-Oxobutanoate; 2-Phosphoglycolate; L-Leucine; 3'-AMP; 3'-cmp; 3'-GMP; 3-Oxoadipate; 3'-UMP; 4-Hydroxybenzaldehyde; Chloride; Acetaldehyde; Acetate; Phosphate; Adenosine; Ammonium; L-Cysteine; D-Alanine; L-Threonine; L-Arginine; Allantoin; Maltose; Fe3+; L-Lysine; L-Aspartate; Arsenite; Arsenate; Potassium; L-Proline; Methanol; Butyrate (n-C4:0); Benzaldehyde; Benzoate; Calcium; Cellulose (n=4 repeating units); Choline sulfate; Magnesium; Mn2+; Co2+; Zinc; Formate; Cold adapted KDO(2)-lipid (A); Oxalate; CO2; Cu2+; O2; L-Glutamate; Cytidine; Deoxyadenosine; Deoxycytidine; Dihydroxyacetone; Deoxyuridine; Celluose (n=500 repeating units, beta-1,4 glc); Anode (oxidized); Anode (reduced); Outer Membrane Cytochrome c type oxidized (high potential); Outer Membrane Cytochrome c reduced (high potential); Phosphoethanolamine KDO(2)-lipid (A); D-Galacturonate; Ethanolamine; Ethanol; H2; Fe2+; Enterochelin; Fe-enterobactin; D-Fructose; Sn-Glycero-3-phosphoethanolamine; Glycerophosphoglycerol; Reduced glutathione; D-Glucuronate; Beta-1,3/1,4-glucan (Barley, n=1500, Glc beta1->3,4 Glc); Beta-1,3/1,4-glucan (Barley, n=6, Glc beta1->3,4 Glc); Beta-1,3/1,4-glucan (Barley, n=4, Glc beta1->3,4 Glc); Glycine betaine; Glycerol; 4-Amino-4-deoxy-L-arabinose modified core oligosaccharide lipid A (G. metallireducens, variant 1); 4-Amino-4-deoxy-L-arabinose modified core oligosaccharide lipid A (G. metallireducens, variant 2); Guanosine; Guanine; Hydrogen sulfide; Protoheme; 4-Hydroxyphenylacetate; Hypoxanthine; Taurine; L-Isoleucine; Myo-Inositol; KDO(2)-lipid IV(A); Lactose; L-alanine-L-glutamate; KDO(2)-lipid (A); Nitrite; Nitrate; Uridine; Undecaprenyl diphosphate galactose-rhamnose-mannose-abequose-acetyl; Propionate (n-C3:0); L-Prolinylglycine; Putrescine; Pyruvate; Sulfate; Urate; L-Valine; Spermidine; Salmochelin-S4-Fe-III; Salmochelin-S4; D-Sorbitol; Sulfur; Thiamin; Thymidine; Trimethylamine; Trimethylamine N-oxide; Toluene.

Boundary reactions, cytosol, leaves the system: 5'-deoxyribose; Lipoate (protein bound).